One subsystem of EMBL GEMs Hyphomicrobium zavarzinii ATCC 27496 ZV 622, a genome-scale metabolic model of Hyphomicrobium zavarzinii ATCC 27496 ZV 622: 4 reactions and 4 genes.
The model file names no subsystems; reactions are grouped by the subsystem or pathway that their identifiers have in BiGG, VMH, KEGG or MetaCyc, so a group may be only a fragment of its pathway.

reaction | equation | compartment | EC | gene rule | PMID
L-alanine dehydrogenase | L-Alanine + H2O + NAD+ → H+ + NADH + Ammonium + Pyruvate | cytosol | 1.4.1.1 | WP_020087928.1 | -
Carboxyspermidine dehydrogenase | L-Aspartate 4-semialdehyde + H+ + NADPH + Putrescine → H2O + NADP+ + Carboxyspermidine | cytosol | 1.5.1.43 | WP_020085088.1 | -
Carboxynorspermidine decarboxylase | H+ + Carboxyspermidine → CO2 + Spermidine | cytosol | 4.1.1.96 | WP_020085084.1 | -
Ornithine transacetylase | N2-Acetyl-L-ornithine + L-Glutamate ⇌ N-Acetyl-L-glutamate + Ornithine | cytosol | 2.3.1.35 | WP_020084459.1 | -

Subsystem: Amino Acid Metabolism